CMP-3-deoxy-D-manno-octulosonate biosynthesis in Flavobacterium stagni

Class: Nucleotide-sugar biosynthesis. Proteins placed by automatic annotation (unreviewed entries).

Sub-pathway: CMP-3-deoxy-D-manno-octulosonate from 3-deoxy-D-manno-octulosonate and CTP
Step 1 of 1: 3-deoxy-manno-octulosonate cytidylyltransferase (EC 2.7.7.38). Genes: kdsB (EQG61_13355, A0A4Q1K445)
  3-deoxy-alpha-D-manno-oct-2-ulosonate + CTP = CMP-3-deoxy-beta-D-manno-octulosonate + diphosphate [RHEA:23448]
